Hexose metabolism in Trabulsiella odontotermitis

Class: Carbohydrate metabolism. Proteins placed by automatic annotation (unreviewed entries).

Member: aldose 1-epimerase (EC 5.1.3.3). Genes: galM (GM31_18125, A0A0L0GMH6)
  alpha-D-glucose = beta-D-glucose [RHEA:10264]
